A KEGG organism pathway
Organism: Xanthomonas perforans (Prokaryotes > Bacteria > other Gammaproteobacteria > Xanthomonas)
The steps and any description are KEGG's general ones. This genome's genes are matched to them by orthology.

[Reaction sequence 1]
1) Oxaloacetate + Propanoyl-CoA <=> 2-Methylcitrate. 2-Methylcitrate + CoA <=> Propanoyl-CoA + Oxaloacetate + H2O (R00931, EC 2.3.3.5). Catalysed by 2-methylcitrate synthase: BJD13_11030.
2) 2-Methylcitrate => 2-Methyl-trans-aconitate. 2-Methylcitrate <=> 2-Methyl-trans-aconitate + H2O (R11263, EC 4.2.1.117). Catalysed by 2-methylcitrate dehydratase (2-methyl-trans-aconitate forming): BJD13_11025.
3) 2-Methyl-trans-aconitate <=> (Z)-But-2-ene-1,2,3-tricarboxylate (R11264, EC 5.3.3.-). Catalysed by 2-methylaconitate isomerase: BJD13_11015.
4) (Z)-But-2-ene-1,2,3-tricarboxylate <=> (2S,3R)-3-Hydroxybutane-1,2,3-tricarboxylate. (2S,3R)-3-Hydroxybutane-1,2,3-tricarboxylate <=> (Z)-But-2-ene-1,2,3-tricarboxylate + H2O (R04425, EC 4.2.1.99). Catalysed by aconitate hydratase 2 / 2-methylisocitrate dehydratase: BJD13_06945; aconitate hydratase A / 2-methylisocitrate dehydratase: BJD13_06960.
5) (2S,3R)-3-Hydroxybutane-1,2,3-tricarboxylate <=> Succinate. (2S,3R)-3-Hydroxybutane-1,2,3-tricarboxylate <=> Pyruvate + Succinate (R00409, EC 4.1.3.30). Catalysed by isocitrate/methylisocitrate lyase: BJD13_15760; methylisocitrate lyase: BJD13_11035.
6) Succinate => Fumarate. Quinone + Succinate <=> Hydroquinone + Fumarate (R02164, EC 1.3.5.1). Catalysed by succinate dehydrogenase flavoprotein subunit: BJD13_05325; succinate dehydrogenase iron-sulfur subunit: BJD13_05335; succinate dehydrogenase cytochrome b subunit: BJD13_05315; succinate dehydrogenase membrane anchor subunit: BJD13_05320.
7) Fumarate => (S)-Malate. (S)-Malate <=> Fumarate + H2O (R01082, EC 4.2.1.2). Catalysed by fumarate hydratase, class I: BJD13_09260; fumarate hydratase, class II: aspA (BJD13_08920).
8) (S)-Malate => Oxaloacetate. (S)-Malate + NAD+ <=> Oxaloacetate + NADH + H+ (R00342, EC 1.1.1.37). Catalysed by malate dehydrogenase: BJD13_11740.

[Further reactions]
- Propenoyl-CoA <=> 3-Hydroxypropionyl-CoA. 3-Hydroxypropionyl-CoA <=> Propenoyl-CoA + H2O (R03045, EC 4.2.1.17). Catalysed by 3-hydroxyacyl-CoA dehydrogenase / enoyl-CoA hydratase / 3-hydroxybutyryl-CoA epimerase: BJD13_10020.
- 3-Oxopropanoate => Acetyl-CoA. 3-Oxopropanoate + CoA + NAD+ <=> Acetyl-CoA + CO2 + NADH + H+ (R00705, EC 1.2.1.18, 1.2.1.27). Catalysed by malonate-semialdehyde dehydrogenase (acetylating) / methylmalonate-semialdehyde dehydrogenase: BJD13_10050.
- 3-Oxopropanoate => Acetyl-CoA. 3-Oxopropanoate + CoA + NADP+ <=> Acetyl-CoA + CO2 + NADPH + H+ (R00706, EC 1.2.1.18). Catalysed by malonate-semialdehyde dehydrogenase (acetylating) / methylmalonate-semialdehyde dehydrogenase: BJD13_10050.
- Propanoyl-CoA <=> Propionyladenylate. Propionyladenylate + CoA <=> AMP + Propanoyl-CoA (R00926, EC 6.2.1.1). Catalysed by acetyl-CoA synthetase: BJD13_18125.
- Propionyladenylate <=> Propanoate. ATP + Propanoate <=> Diphosphate + Propionyladenylate (R01354, EC 6.2.1.1). Catalysed by acetyl-CoA synthetase: BJD13_18125.
- Thiamin diphosphate + 2-Oxobutanoate => 2-(alpha-Hydroxypropyl)thiamine diphosphate. 2-Oxobutanoate + Thiamin diphosphate <=> 2-(alpha-Hydroxypropyl)thiamine diphosphate + CO2 (R10996, EC 1.2.4.4). Catalysed by 2-oxoisovalerate dehydrogenase E1 component subunit alpha: BJD13_14645; 2-oxoisovalerate dehydrogenase E1 component subunit beta: BJD13_14650.
- 2-(alpha-Hydroxypropyl)thiamine diphosphate + Enzyme N6-(lipoyl)lysine <=> Enzyme N6-(S-propyldihydrolipoyl)lysine + Thiamin diphosphate (R10997, EC 1.2.4.4). Catalysed by 2-oxoisovalerate dehydrogenase E1 component subunit alpha: BJD13_14645; 2-oxoisovalerate dehydrogenase E1 component subunit beta: BJD13_14650.
- Enzyme N6-(S-propyldihydrolipoyl)lysine => Enzyme N6-(dihydrolipoyl)lysine + Propanoyl-CoA. Propanoyl-CoA + Enzyme N6-(dihydrolipoyl)lysine <=> CoA + Enzyme N6-(S-propyldihydrolipoyl)lysine (R10998, EC 2.3.1.168). Catalysed by 2-oxoisovalerate dehydrogenase E2 component (dihydrolipoyl transacylase): BJD13_14660.
- Enzyme N6-(dihydrolipoyl)lysine => Enzyme N6-(lipoyl)lysine. Enzyme N6-(dihydrolipoyl)lysine + NAD+ <=> Enzyme N6-(lipoyl)lysine + NADH + H+ (R07618, EC 1.8.1.4). Catalysed by dihydrolipoyl dehydrogenase: BJD13_08965, BJD13_20865.
- 3-Oxopropanoate <=> beta-Alanine. L-Alanine + 3-Oxopropanoate <=> Pyruvate + beta-Alanine (R00907, EC 2.6.1.18). Catalysed by beta-alanine--pyruvate transaminase: BJD13_04065.
- Acetyl-CoA => Malonyl-CoA. ATP + Acetyl-CoA + HCO3- <=> ADP + Orthophosphate + Malonyl-CoA (R00742, EC 6.4.1.2). Catalysed by acetyl-CoA carboxylase, biotin carboxylase subunit: BJD13_14225; acetyl-CoA carboxylase carboxyl transferase subunit alpha: BJD13_09540; acetyl-CoA carboxylase carboxyl transferase subunit beta: BJD13_03070; acetyl-CoA carboxylase biotin carboxyl carrier protein: BJD13_14215.
- (S)-Methylmalonate semialdehyde => Propanoyl-CoA. (S)-Methylmalonate semialdehyde + CoA + NAD+ <=> Propanoyl-CoA + CO2 + NADH + H+ (R00935, EC 1.2.1.27). Catalysed by malonate-semialdehyde dehydrogenase (acetylating) / methylmalonate-semialdehyde dehydrogenase: BJD13_10050.
- Succinate <=> Succinyl-CoA. ATP + Succinate + CoA <=> ADP + Orthophosphate + Succinyl-CoA (R00405, EC 6.2.1.5). Catalysed by succinyl-CoA synthetase alpha subunit: BJD13_22760; succinyl-CoA synthetase beta subunit: BJD13_22755.

[Compounds on the reference map, across all species]
Acetyl-CoA; Oxaloacetate; Succinate; Thiamin diphosphate; Malonyl-CoA; Succinyl-CoA; beta-Alanine; Propanoyl-CoA; 2-Oxobutanoate; Glycerone phosphate; Propanoate; (S)-Lactate; 3-Oxopropanoate; (S)-Lactaldehyde; Propanal; Acrylic acid; Methylglyoxal; Propane-1,2-diol; (S)-Methylmalonyl-CoA; Propynoate; Lactoyl-CoA; Propenoyl-CoA; 3-Hydroxypropanoate; (R)-Methylmalonyl-CoA; Methylmalonate; 2-Methylcitrate; beta-Alanyl-CoA; Propanoyl phosphate; (Z)-But-2-ene-1,2,3-tricarboxylate; (2S,3R)-3-Hydroxybutane-1,2,3-tricarboxylate; Hydroxyacetone; 3-Hydroxypropionyl-CoA; Propane-1-ol; Propionyladenylate; 2-Hydroxybutanoic acid; 3-Oxopropionyl-CoA; (S)-Methylmalonate semialdehyde; Enzyme N6-(lipoyl)lysine; Enzyme N6-(dihydrolipoyl)lysine; 2-(alpha-Hydroxypropyl)thiamine diphosphate; Enzyme N6-(S-propyldihydrolipoyl)lysine; 2-Methyl-trans-aconitate

The pathway described above: Propanoate metabolism - Xanthomonas perforans
KEGG pathway xpe00640
Class: Metabolism > Carbohydrate metabolism

[Modules complete in this genome]
- Methylcitrate cycle (M00982)

[Related pathways]
- Glycolysis / Gluconeogenesis; Citrate cycle (TCA cycle); Glycine, serine and threonine metabolism; Cysteine and methionine metabolism; Valine, leucine and isoleucine degradation; beta-Alanine metabolism; Pyruvate metabolism; C5-Branched dibasic acid metabolism; Pantothenate and CoA biosynthesis
